Ubiquinone biosynthesis in Legionella parisiensis

Class: Cofactor biosynthesis. Proteins placed by automatic annotation (unreviewed entries).

Member: 4-hydroxybenzoate polyprenyltransferase (EC 2.5.1.39). Genes: ubiA (lpari_00653, A0A1E5JV48)
  all-trans-octaprenyl diphosphate + 4-hydroxybenzoate = 4-hydroxy-3-(all-trans-octaprenyl)benzoate + diphosphate [RHEA:27782]
Member: 2-methoxy-6-polyprenyl-1,4-benzoquinol methylase (EC 2.1.1.201); demethylmenaquinone methyltransferase (EC 2.1.1.163). Genes: ubiE_2 (lpari_01854, A0A1E5JRD2)
  a 2-methoxy-6-(all-trans-polyprenyl)benzene-1,4-diol + S-adenosyl-L-methionine = a 5-methoxy-2-methyl-3-(all-trans-polyprenyl)benzene-1,4-diol + S-adenosyl-L-homocysteine + H(+) [RHEA:28286]
  a 2-demethylmenaquinol + S-adenosyl-L-methionine = a menaquinol + S-adenosyl-L-homocysteine + H(+) [RHEA:42640]
Member: 3-demethylubiquinol 3-O-methyltransferase (EC 2.1.1.64); 2-polyprenyl-6-hydroxyphenol methylase (EC 2.1.1.222). Genes: ubiG_1 (lpari_00316, A0A1E5JVZ7)
  a 3-demethylubiquinol + S-adenosyl-L-methionine = a ubiquinol + S-adenosyl-L-homocysteine + H(+) [RHEA:44380]
  a 3-(all-trans-polyprenyl)benzene-1,2-diol + S-adenosyl-L-methionine = a 2-methoxy-6-(all-trans-polyprenyl)phenol + S-adenosyl-L-homocysteine + H(+) [RHEA:31411]
Member: 3-demethoxyubiquinol 3-hydroxylase (EC 1.14.99.60). Genes: coq7 (lpari_01918, A0A1E5JRV4)
  a 5-methoxy-2-methyl-3-(all-trans-polyprenyl)benzene-1,4-diol + AH2 + O2 = a 3-demethylubiquinol + A + H2O [RHEA:50908]
Other members. Genes: ubiH (lpari_02418, A0A1E5JQ32), ubiI (lpari_02417, A0A1E5JQA4), ubiB (lpari_01856, A0A1E5JRC8), ubiJ (lpari_01855, A0A1E5JRJ6), ubiK (lpari_00202, A0A1E5JW97)
